Organism: Musa acuminata
Source: MapMan bin assignment (PLAZA 5.0)

Genes assigned to this bin (4):
Ma03_g05450, Ma04_g23410, Ma05_g16140, Ma09_g13610

MapMan bin: Protein homeostasis > ubiquitin-proteasome system > ubiquitin-fold protein conjugation > SUMO conjugation (sumoylation) > SUMO conjugation E2 enzyme (SCE1)
Identifier: 19.2.2.2.3
Parent bin: Protein homeostasis > ubiquitin-proteasome system > ubiquitin-fold protein conjugation > SUMO conjugation (sumoylation)
